Serine biosynthesis in Hydrogenophilus thermoluteolus TH-1

Genome GCF_003574215.1 (Other_Proteobacteria); 3 of 4 orthologous groups present.

- SerC, Phosphoserine aminotransferase (COG1932; EC 2.6.1.52): HPTL_RS09465 (WP_119335756.1, 366 aa)
  (1) O-phospho-L-serine + 2-oxoglutarate = 3-phosphooxypyruvate + L-glutamate. (2) 4-(phosphooxy)-L-threonine + 2-oxoglutarate = (R)-3-hydroxy-2-oxo-4-phosphooxybutanoate + L-glutamate
- SerB, Phosphoserine phosphatase (COG0560; EC 3.1.3.3): HPTL_RS04535 (WP_119334908.1, 300 aa), HPTL_RS08325 (WP_119335571.1, 227 aa), HPTL_RS10630 (WP_119335954.1, 213 aa)
  (1) O-phospho-L-serine + H2O = L-serine + phosphate. (2) O-phospho-D-serine + H2O = D-serine + phosphate
- GlyA, Glycine/serine hydroxymethyltransferase (COG0112; EC 2.1.2.1): HPTL_RS06605 (WP_119335276.1, 418 aa)
  (6R)-5,10-methylene-5,6,7,8-tetrahydrofolate + glycine + H2O = (6S)-5,6,7,8-tetrahydrofolate + L-serine
Not found in this genome: SerA (COG0111)
